Coenzyme metabolism > FMN/FAD biosynthesis > pyrimidine deaminase (PyrD)
Setaria viridis, MapMan bin assignment (PLAZA 5.0)

Identifier: 7.10.4
Parent bin: Coenzyme metabolism > FMN/FAD biosynthesis

Genes assigned to this bin (1):
- Sevir.9G569300
